L-lysine biosynthesis via DAP pathway in Shewanella halifaxensis HAW-EB4

Class: Amino-acid biosynthesis. Proteins placed by automatic annotation (unreviewed entries).

Sub-pathway: (S)-tetrahydrodipicolinate from L-aspartate
Step 1 of 4: aspartate kinase (EC 2.7.2.4). Genes: Shal_0788 (B0TTM0)
  L-aspartate + ATP = 4-phospho-L-aspartate + ADP [RHEA:23776]
Step 1 of 4: aspartate kinase (EC 2.7.2.4); homoserine dehydrogenase (EC 1.1.1.3). Genes: Shal_1114 (B0TJ92), Shal_0623 (B0TS63)
  L-aspartate + ATP = 4-phospho-L-aspartate + ADP [RHEA:23776]
  L-homoserine + NADP(+) = L-aspartate 4-semialdehyde + NADPH + H(+) [RHEA:15761]
  L-homoserine + NAD(+) = L-aspartate 4-semialdehyde + NADH + H(+) [RHEA:15757]
Step 2 of 4: aspartate-semialdehyde dehydrogenase (EC 1.2.1.11). Genes: asd (Shal_2643, B0TKZ6)
  L-aspartate 4-semialdehyde + phosphate + NADP(+) = 4-phospho-L-aspartate + NADPH + H(+) [RHEA:24284]
Step 3 of 4: 4-hydroxy-tetrahydrodipicolinate synthase (EC 4.3.3.7). Genes: dapA (Shal_2321, B0TVJ5)
  L-aspartate 4-semialdehyde + pyruvate = (2S,4S)-4-hydroxy-2,3,4,5-tetrahydrodipicolinate + H2O + H(+) [RHEA:34171]

Sub-pathway: DL-2,6-diaminopimelate from LL-2,6-diaminopimelate
Step 1 of 1: diaminopimelate epimerase (EC 5.1.1.7). Genes: dapF (Shal_3912, B0TJ49)
  (2S,6S)-2,6-diaminopimelate = meso-2,6-diaminopimelate [RHEA:15393]

Sub-pathway: L-lysine from DL-2,6-diaminopimelate
Step 1 of 1: diaminopimelate decarboxylase (EC 4.1.1.20). Genes: lysA (Shal_3913, B0TJ50)
  meso-2,6-diaminopimelate + H(+) = L-lysine + CO2 [RHEA:15101]
